# Cutin, suberine and wax biosynthesis - Mycobacterium burgundiense
KEGG pathway mbug00073
Organism: Mycobacterium burgundiense (Prokaryotes > Bacteria > Actinomycetota > Mycolicibacterium)
Projected from a reference pathway through KEGG orthologs, so not all of it need apply to this organism.
Only part of this genome's gene assignments is listed here.
Class: Metabolism > Lipid metabolism

Reactions:
* Long-chain acyl-CoA + Primary alcohol => Wax ester. Long-chain acyl-CoA + Long-chain alcohol <=> CoA + Wax ester (R13459, EC 2.3.1.75). Catalysed by wax synthase / diacylglycerol O-acyltransferase: MU0053_000196, MU0053_000249, MU0053_001579, MU0053_002024, MU0053_003546, MU0053_004357.
* Long-chain acyl-CoA => Long-chain alcohol. Long-chain acyl-CoA + 2 NADPH + 2 H+ <=> Long-chain alcohol + 2 NADP+ + CoA (R10104, EC 1.2.1.84). Catalysed by alcohol-forming fatty acyl-CoA reductase: MU0053_003681.
